L-cysteine biosynthesis in Sinomonas atrocyanea

Class: Amino-acid biosynthesis. Proteins placed by automatic annotation (unreviewed entries).

Sub-pathway: L-cysteine from L-homocysteine and L-serine
Step 1 of 2: cystathionine beta-synthase (EC 4.2.1.22). Genes: SA2016_3103 (A0A127A2R9)
  L-homocysteine + L-serine = L,L-cystathionine + H2O [RHEA:10112]
